L-methionine biosynthesis via de novo pathway in Candidatus Accumulibacter cognatus

Class: Amino-acid biosynthesis. Proteins placed by automatic annotation (unreviewed entries).

Sub-pathway: L-homoserine from L-aspartate
Step 2 of 3: aspartate-semialdehyde dehydrogenase (EC 1.2.1.11). Genes: asd (AW06_002058, A0A080M6B5)
  L-aspartate 4-semialdehyde + phosphate + NADP(+) = 4-phospho-L-aspartate + NADPH + H(+) [RHEA:24284]

Sub-pathway: O-succinyl-L-homoserine from L-homoserine
Step 1 of 1: homoserine O-succinyltransferase (EC 2.3.1.46). Genes: metX (AW06_000607, A0A080M9V3)
  L-homoserine + succinyl-CoA = O-succinyl-L-homoserine + CoA [RHEA:22008]

Sub-pathway: L-homocysteine from O-succinyl-L-homoserine
Step 1 of 1. Genes: metZ (AW06_003322, A0A080M566)
  O-succinyl-L-homoserine + hydrogen sulfide = L-homocysteine + succinate [RHEA:27826]

Sub-pathway: L-methionine from L-homocysteine (MetH route)
Step 1 of 1: methionine synthase (EC 2.1.1.13). Genes: metH_2 (AW06_003348, A0A080M2Y4)
  (6S)-5-methyl-5,6,7,8-tetrahydrofolate + L-homocysteine = (6S)-5,6,7,8-tetrahydrofolate + L-methionine [RHEA:11172]

Not placed at a step:
Other members. Genes: hom (AW06_002775, A0A080M6N6)
